Phytohormone action > auxin > transport > polar auxin transport system > regulatory protein kinase (PINOID)
Manihot esculenta, MapMan bin assignment (MapMan store resource 540)

Identifier: 11.2.4.1.2
Parent bin: Phytohormone action > auxin > transport > polar auxin transport system

Genes assigned to this bin (4):
- LOC110616832 (protein kinase PINOID)
- LOC110630973 (protein kinase PINOID)
- LOC110618136 (protein kinase PINOID 2)
- LOC110631240 (protein kinase PINOID 2)
